Organism: Kluyvera genomosp. 2. Proteins placed by automatic annotation (unreviewed entries).

Sub-pathway: UDP from UMP (UMPK route)
Step 1 of 1: UMP kinase (EC 2.7.4.22). Genes: pyrH (C8256_07910, A0A2T2Y4T7)
  UMP + ATP = UDP + ADP [RHEA:24400]

Sub-pathway: CTP from UDP
Step 2 of 2: CTP synthase (glutamine hydrolyzing) (EC 6.3.4.2). Genes: C8256_10380 (A0A2T2Y341)
  UTP + L-glutamine + ATP + H2O = CTP + L-glutamate + ADP + phosphate + 2 H(+) [RHEA:26426]
Step 2 of 2: CTP synthase (glutamine hydrolyzing) (EC 6.3.4.2). Genes: pyrG (C8256_09185, A0A2T2Y3Y9)
  UTP + L-glutamine + ATP + H2O = CTP + L-glutamate + ADP + phosphate + 2 H(+) [RHEA:26426]
  UTP + NH4(+) + ATP = CTP + ADP + phosphate + 2 H(+) [RHEA:16597]
  L-glutamine + H2O = L-glutamate + NH4(+) [RHEA:15889]

Pathway: CTP biosynthesis via de novo pathway (pyrimidine metabolism) in Kluyvera genomosp. 2.
